Pentose phosphate pathway - Thiorhodovibrio frisius
KEGG pathway tfri00030
Organism: Thiorhodovibrio frisius (Prokaryotes > Bacteria > other Gammaproteobacteria > Thiorhodovibrio)
Projected from a reference pathway through KEGG orthologs, so not all of it need apply to this organism.
Only part of this genome's gene assignments is listed here.
Class: Metabolism > Carbohydrate metabolism

## Pentose phosphate pathway (Pentose phosphate cycle) (module M00004, complete in this genome)
1) beta-D-Glucose 6-phosphate => D-Glucono-1,5-lactone 6-phosphate. beta-D-Glucose 6-phosphate + NADP+ <=> D-Glucono-1,5-lactone 6-phosphate + NADPH + H+ (R02736, EC 1.1.1.363, 1.1.1.49). Catalysed by glucose-6-phosphate 1-dehydrogenase: zwf_1 (Thiofri_02982), zwf_2 (Thiofri_04423). Alternatively: beta-D-Glucose 6-phosphate + NAD+ <=> D-Glucono-1,5-lactone 6-phosphate + NADH + H+ (R10907, EC 1.1.1.363). Catalysed by glucose-6-phosphate 1-dehydrogenase: zwf_1, zwf_2.
2) D-Glucono-1,5-lactone 6-phosphate => 6-Phospho-D-gluconate. D-Glucono-1,5-lactone 6-phosphate + H2O <=> 6-Phospho-D-gluconate (R02035, EC 3.1.1.31). Catalysed by 6-phosphogluconolactonase: pgl (Thiofri_04120).
3) 6-Phospho-D-gluconate => D-Ribulose 5-phosphate. 6-Phospho-D-gluconate + NADP+ <=> D-Ribulose 5-phosphate + CO2 + NADPH + H+ (R01528, EC 1.1.1.44). Catalysed by 6-phosphogluconate dehydrogenase: gndA (Thiofri_02981). Alternatively: 6-Phospho-D-gluconate + NAD+ <=> D-Ribulose 5-phosphate + CO2 + NADH + H+ (R10221, EC 1.1.1.343). Catalysed by 6-phosphogluconate dehydrogenase: gndA.
4) D-Ribulose 5-phosphate <=> D-Xylulose 5-phosphate (R01529, EC 5.1.3.1). Catalysed by ribulose-phosphate 3-epimerase: rpe (Thiofri_03927).
5) From the product of step 3: D-Ribulose 5-phosphate <=> D-Ribose 5-phosphate. D-Ribose 5-phosphate <=> D-Ribulose 5-phosphate (R01056, EC 5.3.1.6). Catalysed by ribose 5-phosphate isomerase A: rpiA (Thiofri_04351).
6) D-Ribose 5-phosphate + D-Xylulose 5-phosphate <=> Sedoheptulose 7-phosphate + D-Glyceraldehyde 3-phosphate. Sedoheptulose 7-phosphate + D-Glyceraldehyde 3-phosphate <=> D-Ribose 5-phosphate + D-Xylulose 5-phosphate (R01641, EC 2.2.1.1). Catalysed by transketolase: tktA (Thiofri_04207).
7) Sedoheptulose 7-phosphate + D-Glyceraldehyde 3-phosphate <=> D-Erythrose 4-phosphate + D-Fructose 6-phosphate (R08575, EC 2.2.1.2). Catalysed by transaldolase: talA (Thiofri_02551).
8) D-Erythrose 4-phosphate + D-Xylulose 5-phosphate <=> D-Fructose 6-phosphate + D-Glyceraldehyde 3-phosphate. D-Fructose 6-phosphate + D-Glyceraldehyde 3-phosphate <=> D-Erythrose 4-phosphate + D-Xylulose 5-phosphate (R01067, EC 2.2.1.1). Catalysed by transketolase: tktA.
9) D-Fructose 6-phosphate <=> alpha-D-Glucose 6-phosphate. alpha-D-Glucose 6-phosphate <=> D-Fructose 6-phosphate (R13199, EC 5.3.1.9). Catalysed by glucose-6-phosphate isomerase: pgi (Thiofri_04424).
10) alpha-D-Glucose 6-phosphate <=> beta-D-Glucose 6-phosphate (R02739, EC 5.3.1.9). Catalysed by glucose-6-phosphate isomerase: pgi.

## Formaldehyde assimilation, ribulose monophosphate pathway (module M00345, partly present)
1) D-Ribulose 5-phosphate + Formaldehyde <=> D-arabino-Hex-3-ulose 6-phosphate. Reaction R05338.
2) D-arabino-Hex-3-ulose 6-phosphate <=> D-Fructose 6-phosphate. Reaction R05339.
3) D-Fructose 6-phosphate => D-Fructose 1,6-bisphosphate. ATP + D-Fructose 6-phosphate <=> ADP + D-Fructose 1,6-bisphosphate (R00756, EC 2.7.1.11). Catalysed by ATP-dependent phosphofructokinase / diphosphate-dependent phosphofructokinase: pfp (Thiofri_04439).
4) D-Fructose 1,6-bisphosphate <=> D-Glyceraldehyde 3-phosphate. D-Fructose 1,6-bisphosphate <=> Glycerone phosphate + D-Glyceraldehyde 3-phosphate (R01068, EC 4.1.2.13). Catalysed by fructose-bisphosphate aldolase, class II: fbaA (Thiofri_04202).

## Further reactions
- D-Ribose 5-phosphate <=> 5-Phospho-alpha-D-ribose 1-diphosphate. ATP + D-Ribose 5-phosphate <=> AMP + 5-Phospho-alpha-D-ribose 1-diphosphate (R01049, EC 2.7.6.1). Catalysed by ribose-phosphate pyrophosphokinase: prs (Thiofri_01806).
- D-Xylulose 5-phosphate => D-Glyceraldehyde 3-phosphate. D-Xylulose 5-phosphate + Orthophosphate <=> Acetyl phosphate + D-Glyceraldehyde 3-phosphate + H2O (R01621, EC 4.1.2.9). Catalysed by xylulose-5-phosphate/fructose-6-phosphate phosphoketolase: xpkA_1 (Thiofri_01636), xpkA_2 (Thiofri_02580).
- D-Fructose 6-phosphate <=> D-Fructose 1,6-bisphosphate. Diphosphate + D-Fructose 6-phosphate <=> Orthophosphate + D-Fructose 1,6-bisphosphate (R00764, EC 2.7.1.90). Catalysed by ATP-dependent phosphofructokinase / diphosphate-dependent phosphofructokinase: pfp.
- D-Fructose 1,6-bisphosphate => D-Fructose 6-phosphate. D-Fructose 1,6-bisphosphate + H2O <=> D-Fructose 6-phosphate + Orthophosphate (R00762, EC 3.1.3.11). Catalysed by fructose-1,6-bisphosphatase I: fbp (Thiofri_03755).
- alpha-D-Glucose 6-phosphate <=> beta-D-Fructose 6-phosphate (R02740, EC 5.3.1.9). Catalysed by glucose-6-phosphate isomerase: pgi.
- D-Gluconic acid => 2-Keto-D-gluconic acid. D-Gluconic acid + FAD <=> 2-Keto-D-gluconic acid + FADH2 (R01741, EC 1.1.99.3). Catalysed by gluconate 2-dehydrogenase gamma chain: Thiofri_03587.
- alpha-D-Ribose 1-phosphate <=> D-Ribose 5-phosphate (R01057, EC 5.4.2.2). Catalysed by phosphoglucomutase: pgm (Thiofri_04591); phosphomannomutase / phosphoglucomutase: algC (Thiofri_00721).

## Modules complete in this genome
- Pentose phosphate pathway (Pentose phosphate cycle) (M00004)
- PRPP biosynthesis, ribose-5P => PRPP (M00005)
- Pentose phosphate pathway, oxidative phase, glucose-6P => ribulose-5P (M00006)
- Pentose phosphate pathway, non-oxidative phase, fructose-6P => ribose-5P (M00007)
